One subsystem of AGORA2 Acinetobacter guillouiae KCTC 23200, a genome-scale metabolic model of Acinetobacter guillouiae KCTC 23200, version 2.01: 8 reactions and 11 genes.

reaction | equation | compartment | EC | gene rule | PMID
Acetoacetyl Coenzyme A:Acetate Coa-Transferase | Acetoacetate + ATP + Coenzyme A => Acetoacetyl-CoA + AMP + Diphosphate | cytosol | 6.2.1.16 | TR14_RS05815 or ((TR14_RS09660 or TR14_RS04190 or TR14_RS17515 or TR14_RS05815) and unknown gene) | -
Acetate Coenzyme A Ligase (ADP-Forming) | ATP + Coenzyme A + Propionate => ADP + hydrogenphosphate + Propanoyl-CoA | cytosol | 6.2.1.13 | TR14_RS13045 and unknown gene | -
2-Methylcitrate Synthase | Water + Oxaloacetate + Propanoyl-CoA => 2-methylcitrate(3-) + Coenzyme A + proton | cytosol | 2.3.3.5 | TR14_RS12220 | -
2-methylcitrate dehydratase | 2-methylcitrate(3-) => (Z)-but-2-ene-1,2,3-tricarboxylate + Water | cytosol | 4.2.1.79 | TR14_RS00935 | -
2-Methylisocitrate Dehydratase | (Z)-but-2-ene-1,2,3-tricarboxylate + Water <=> (2S,3R)-3-hydroxybutane-1,2,3-tricarboxylate | cytosol | 4.2.1.99 | TR14_RS03715 | -
methylisocitrate lyase | (2S,3R)-3-hydroxybutane-1,2,3-tricarboxylate <=> Pyruvate + Succinate | cytosol | 4.1.3.30 | TR14_RS12215 | -
Phosphate acetyltransferase | hydrogenphosphate + Propanoyl-CoA => Coenzyme A + Propanoyl phosphate | cytosol | 2.3.1.8 | TR14_RS19845 | -
Propionate kinase | ADP + Propanoyl phosphate <=> ATP + Propionate | cytosol | 2.7.2.1 | TR14_RS19840 | -

Genes: TR14_RS05815, TR14_RS09660, TR14_RS04190, TR14_RS17515, TR14_RS13045, TR14_RS00935, TR14_RS12215, TR14_RS12220, TR14_RS03715, TR14_RS19840, TR14_RS19845

Subsystem: Propanoate metabolism